MapMan bin: Protein homeostasis > proteolysis > protease inhibitor activities > Cystatin protease inhibitor
Species: Vaccinium macrocarpon
Database: MapMan bin assignment (PLAZA 5.0)
Identifier: 19.4.6.5
Parent bin: Protein homeostasis > proteolysis > protease inhibitor activities

Genes assigned to this bin (6):
vmacro13804, vmacro04012, vmacro08982, vmacro09362, vmacro20438, vmacro15764
